Transport, Outer Membrane in Avibacterium paragallinarum JF4211
Subsystem of EMBL GEMs Avibacterium paragallinarum JF4211, a genome-scale metabolic model of Avibacterium paragallinarum JF4211. It holds 17 reactions and 4 genes.
The model file names no subsystems; reactions are grouped by the subsystem or pathway that their identifiers have in BiGG, VMH, KEGG or MetaCyc, so a group may be only a fragment of its pathway.

1. 3OXOADPt LPAREN ex RPAREN (3OXOADPt_ex)
   3-Oxoadipate [extracellular space] ⇌ 3-Oxoadipate [periplasm]

2. Coprogen transport via ton system (extracellular) (CPGNtonex)
   Coprogen [extracellular space] + H+ [periplasm] → H+ [cytosol] + Coprogen [periplasm]

3. Fatty acid (dodecanoate) transport via facilitated irreversible diffusion (extracellular to periplasm) (DDCAtexi)
   Dodecanoate (n-C12:0) [extracellular space] → Dodecanoate (n-C12:0) [periplasm]
   Genes: WP_035695748.1

4. Ferrioxamine E fe transport via diffusion extracellular to periplasm (FEROXEFEtex)
   Ferrioxamine-E-fe [extracellular space] ⇌ Ferrioxamine-E-fe [periplasm]

5. Hexadecanoate transport via facilitated irreversible diffusion (extracellular to periplasm) (HDCAtexi)
   Hexadecanoate (n-C16:0) [extracellular space] → Hexadecanoate (n-C16:0) [periplasm]
   Genes: WP_035695748.1

6. Hexadecenoate transport via facilitated irreversible diffusion (extracellular to periplasm) (HDCEAtexi)
   Hexadecenoate (n-C16:1) [extracellular space] → Hexadecenoate (n-C16:1) [periplasm]
   Genes: WP_035695748.1

7. 4-hydroxyphenylacetate transport via diffusion (extracellular to periplasm) (HPAtex)
   4-Hydroxyphenylacetate [extracellular space] ⇌ 4-Hydroxyphenylacetate [periplasm]
   Genes: WP_017805752.1 or WP_017805753.1 or WP_017805838.1

8. Maltohexaose transport via diffusion (extracellular to periplasm) irreversible (MALTHXtexi)
   Maltohexaose [extracellular space] → Maltohexaose [periplasm]

9. MaltopentaoseMaltotriose transport via diffusion (extracellular to periplasm) irreversible (MALTPTtexi)
   Maltopentaose [extracellular space] → Maltopentaose [periplasm]

10. MaltoseMaltotriose transport via diffusion (extracellular to periplasm) irreversible (MALTtexi)
   Maltose [extracellular space] → Maltose [periplasm]

11. Maltotriose transport via diffusion (extracellular to periplasm) irreversible (MALTTRtexi)
   Maltotriose [extracellular space] → Maltotriose [periplasm]

12. MaltotetraoseMaltotriose transport via diffusion (extracellular to periplasm) irreversible (MALTTTRtexi)
   Maltotetraose [extracellular space] → Maltotetraose [periplasm]

13. Octadecanoate transport via facilitated irreversible diffusion (extracellular to periplasm) (OCDCAtexi)
   Octadecanoate (n-C18:0) [extracellular space] → Octadecanoate (n-C18:0) [periplasm]
   Genes: WP_035695748.1

14. Octadecenoate (n-C18:1) transport via facilitated irreversible diffusion (extracellular to periplasm) (OCDCEAtexi)
   Octadecenoate (n-C18:1) [extracellular space] → Octadecenoate (n-C18:1) [periplasm]
   Genes: WP_035695748.1

15. Protoheme transport irreversible out via diffusion (periplasm to extracellular) (PHEMEtiex)
   Protoheme [periplasm] → Protoheme [extracellular space]

16. Tetradecanoate transport via facilitated irreversible diffusion (extracellular to periplasm) (TTDCAtexi)
   Tetradecanoate (n-C14:0) [extracellular space] → Tetradecanoate (n-C14:0) [periplasm]
   Genes: WP_035695748.1

17. Tetradecenoate transport via facilitated irreversible diffusion (extracellular to periplasm) (TTDCEAtexi)
   Tetradecenoate (n-C14:1) [extracellular space] → Tetradecenoate (n-C14:1) [periplasm]
   Genes: WP_035695748.1